One subsystem of EMBL GEMs Streptomyces griseochromogenes ATCC 14511, a genome-scale metabolic model of Streptomyces griseochromogenes ATCC 14511: 34 reactions and 22 genes.
The model file names no subsystems; reactions are grouped by the subsystem or pathway that their identifiers have in BiGG, VMH, KEGG or MetaCyc, so a group may be only a fragment of its pathway.

reaction | equation | compartment | EC | gene rule | PMID
Chloride transport out via proton antiport (2:1) (periplasm) | H+ [cytosol] + 2 Chloride [periplasm] => 2 Chloride [cytosol] + H+ [periplasm] | several | - | WP_067310744.1 | -
Cuprous Oxidase (Cu+1) | 4 Cu+ + 4 H+ + O2 => 4 Cu2+ + 2 H2O | periplasm | 1.16.3 | WP_067302611.1 | -
Copper transport in via permease (no H+) | Cu2+ [periplasm] => Cu2+ [cytosol] | several | - | WP_067318356.1 | -
Glycosyl transferase | Enterochelin + UDPglucose => H+ + UDP + Enterobactin monoglycosylated | cytosol | - | WP_079147310.1 | -
Glycosyl transferase | UDPglucose + Enterobactin monoglycosylated => H+ + UDP + Salmochelin-S4 | cytosol | - | WP_079147310.1 | -
FMNH2-dependent monooxygenase | Reduced FMN + Isethionic acid + O2 => FMN + Glycolaldehyde + H+ + H2O + Sulfite | cytosol | 1.14.14.5 | WP_067309527.1 | -
FMNH2-dependent monooxygenase (methanesulfonate) | Reduced FMN + Methanesulfonate + O2 => Formaldehyde + FMN + H+ + H2O + Sulfite | cytosol | 1.14.14.5 | WP_067309527.1 | -
FMNH2-dependent monooxygenase (ethanesulfonate) | Ethanesulfonate + Reduced FMN + O2 => Acetaldehyde + FMN + H+ + H2O + Sulfite | cytosol | - | WP_067309527.1 | -
FMNH2-dependent monooxygenase (butanesulfonate) | Butanesulfonate + Reduced FMN + O2 => Butanal + FMN + H+ + H2O + Sulfite | cytosol | 1.14.14.5 | WP_067309527.1 | -
FMNH2-dependent monooxygenase (sulfoacetate) | Reduced FMN + O2 + Sulfoacetate => FMN + Glyoxylate + H+ + H2O + Sulfite | cytosol | - | WP_067309527.1 | -
Iron (II) transport via ABC system (periplasm) | ATP [cytosol] + H2O [cytosol] + Fe2+ [periplasm] => ADP [cytosol] + Fe2+ [cytosol] + H+ [cytosol] + Phosphate [cytosol] | several | - | WP_067308918.1 | -
Iron (+2) transport in via permease (no H+) | Fe2+ [periplasm] => Fe2+ [cytosol] | several | - | WP_067318356.1 | -
Enterochelin transport (secretion periplasm) | Enterochelin [periplasm] + H+ [periplasm] => H+ [cytosol] + Enterochelin [extracellular space] | several | - | WP_067318548.1 | -
Ferroxidase | 4 Fe2+ + 4 H+ + O2 => 4 Fe3+ + 2 H2O | periplasm | 1.16.3.1 | WP_067302611.1 | -
Magnesium (Mg+2) ABC transporter (ubtake, periplasm) | ATP [cytosol] + H2O [cytosol] + Magnesium [periplasm] => ADP [cytosol] + H+ [cytosol] + Magnesium [cytosol] + Phosphate [cytosol] | several | 3.6.3.2 | WP_079146490.1 | -
Sodium proton antiporter (H:NA is 2) (periplasm) | Sodium [cytosol] + 2 H+ [periplasm] => 2 H+ [cytosol] + Sodium [periplasm] | several | - | WP_067316800.1 | -
Sodium transport out via proton antiport (cytoplasm to periplasm) | Sodium [cytosol] + H+ [periplasm] => H+ [cytosol] + Sodium [periplasm] | several | - | WP_067310464.1 or WP_067313848.1 or WP_067315499.1 or WP_079147083.1 | -
Ammonia reversible transport (periplasm) | Ammonium [periplasm] <=> Ammonium [cytosol] | several | - | none (spontaneous) | -
O2 transport via diffusion (periplasm) | O2 [periplasm] <=> O2 [cytosol] | several | - | none (spontaneous) | -
Phosphate reversible transport via symport (periplasm) | H+ [periplasm] + Phosphate [periplasm] <=> H+ [cytosol] + Phosphate [cytosol] | several | - | WP_067316200.1 | -
Salmochelin S4 transport secretion periplasm | H+ [periplasm] + Salmochelin-S4 [periplasm] => H+ [cytosol] + Salmochelin-S4 [extracellular space] | several | - | - | -
Sulfate transport via ABC system (periplasm) | ATP [cytosol] + H2O [cytosol] + Sulfate [periplasm] => ADP [cytosol] + H+ [cytosol] + Phosphate [cytosol] + Sulfate [cytosol] | several | 3.6.3.25 | - | -
Cadmium (Cd+2) transport out via proton antiport (periplasm) | Cadmium [cytosol] + H+ [periplasm] => H+ [cytosol] + Cadmium [periplasm] | several | - | WP_067304056.1 or WP_067315175.1 | -
Cadmium (+2) transport in via permease (no H+) | Cadmium [periplasm] => Cadmium [cytosol] | several | - | WP_067318356.1 | -
Cobalt (Co+2) transport out via proton antiport (periplasm) | Co2+ [cytosol] + H+ [periplasm] => H+ [cytosol] + Co2+ [periplasm] | several | - | WP_067304056.1 or WP_067315175.1 | -
Cobalt transport in via permease (no H+) | Co2+ [periplasm] => Co2+ [cytosol] | several | - | WP_067318356.1 | -
Potassium transport in via proton symport (periplasm) | H+ [periplasm] + Potassium [periplasm] => H+ [cytosol] + Potassium [cytosol] | several | - | WP_067301980.1 or WP_067317120.1 or WP_079146453.1 | -
Potassium transport out via proton antiport (periplasm) | Potassium [cytosol] + H+ [periplasm] => H+ [cytosol] + Potassium [periplasm] | several | - | WP_067310464.1 or WP_067313848.1 | -
Manganese (Mn+2) transport out via proton antiport (periplasm) | Mn2+ [cytosol] + H+ [periplasm] => H+ [cytosol] + Mn2+ [periplasm] | several | - | WP_067304056.1 or WP_067315175.1 | -
Manganese transport in via permease (no H+) | Mn2+ [periplasm] => Mn2+ [cytosol] | several | - | WP_067318356.1 | -
Nickle (Ni+2) transport out via proton antiport (periplasm) | Nickel [cytosol] + H+ [periplasm] => H+ [cytosol] + Nickel [periplasm] | several | - | WP_067304056.1 or WP_067315175.1 | -
Nickel transport via ABC system (uptake, periplasm) | ATP [cytosol] + H2O [cytosol] + Nickel [periplasm] => ADP [cytosol] + H+ [cytosol] + Nickel [cytosol] + Phosphate [cytosol] | several | 3.6.3.24 | WP_079146490.1 or (WP_067315431.1 and WP_067315434.1 and WP_067315439.1) | -
Zinc (Zn+2) transport out via proton antiport (periplasm) | Zinc [cytosol] + H+ [periplasm] => H+ [cytosol] + Zinc [periplasm] | several | - | WP_067304056.1 or WP_067315175.1 | -
Zinc transport in via permease (no H+) | Zinc [periplasm] => Zinc [cytosol] | several | - | WP_067318356.1 | -

Genes: WP_067304056.1, WP_067315175.1, WP_067318356.1, WP_067310744.1, WP_067302611.1, WP_079147310.1, WP_067309527.1, WP_067308918.1, WP_067318548.1, WP_067301980.1, WP_067317120.1, WP_079146453.1, WP_067310464.1, WP_067313848.1, WP_079146490.1, WP_067316800.1, WP_067315499.1, WP_079147083.1, WP_067315431.1, WP_067315434.1, WP_067315439.1, WP_067316200.1

Subsystem: Inorganic Ion Transport and Metabolism